Histidine metabolism in Bacteroides uniformis ERR1022412
Subsystem of AGORA2 Bacteroides uniformis ERR1022412, a genome-scale metabolic model of Bacteroides uniformis ERR1022412, version 2.01. It holds 13 reactions and 12 genes.

- ATP + 5-Phospho-alpha-D-ribose 1-diphosphate → Diphosphate + 1-(5-Phosphoribosyl)-ATP in the cytosol. ATP phosphoribosyltransferase (EC 2.4.2.17), encoded by ERR1022412.contigs.RAST.CDS.4231. MetaNetX MNXR68424.
- H2O + 1-(5-Phosphoribosyl)-ATP → H+ + Diphosphate + 1-(5-Phosphoribosyl)-AMP in the cytosol. phosphoribosyl-ATP pyrophosphatase (EC 3.6.1.31), encoded by ERR1022412.contigs.RAST.CDS.3257 and ERR1022412.contigs.RAST.CDS.3257. MetaNetX MNXR4426.
- H2O + 1-(5-Phosphoribosyl)-AMP → 1-(5-Phosphoribosyl)-5-[(5-phosphoribosylamino)methylideneamino]imidazole-4-carboxamide in the cytosol. phosphoribosyl-AMP cyclohydrolase (EC 3.5.4.19), encoded by ERR1022412.contigs.RAST.CDS.3257 and ERR1022412.contigs.RAST.CDS.3257. MetaNetX MNXR4424.
- 1-(5-Phosphoribosyl)-5-[(5-phosphoribosylamino)methylideneamino]imidazole-4-carboxamide ⇌ 5-[(5-phospho-1-deoxyribulos-1-ylamino)methylideneamino]-1-(5-phosphoribosyl)imidazole-4-carboxamide in the cytosol. 1-(5-phosphoribosyl)-5-[(5-phosphoribosylamino)methylideneamino)imidazole-4-carboxamide isomerase (EC 5.3.1.16), encoded by ERR1022412.contigs.RAST.CDS.3255. MetaNetX MNXR4439.
- L-glutamine + 5-[(5-phospho-1-deoxyribulos-1-ylamino)methylideneamino]-1-(5-phosphoribosyl)imidazole-4-carboxamide → 5-Amino-1-(5-Phospho-D-ribosyl)imidazole-4-carboxamide + D-erythro-1-(Imidazol-4-yl)glycerol 3-phosphate + L-glutamate + H+ in the cytosol. Imidazole-glycerol-3-phosphate synthase (EC 2.4.2.-), encoded by ERR1022412.contigs.RAST.CDS.3254 and ERR1022412.contigs.RAST.CDS.3256. MetaNetX MNXR31741.
- D-erythro-1-(Imidazol-4-yl)glycerol 3-phosphate → H2O + 3-(Imidazol-4-yl)-2-oxopropyl phosphate in the cytosol. imidazoleglycerol-phosphate dehydratase (EC 4.2.1.19), encoded by ERR1022412.contigs.RAST.CDS.4235. MetaNetX MNXR3090.
- 2-Oxoglutarate + L-Histidinol phosphate ⇌ L-glutamate + 3-(Imidazol-4-yl)-2-oxopropyl phosphate in the cytosol. Histidinol-phosphate aminotransferase (EC 2.6.1.9), encoded by ERR1022412.contigs.RAST.CDS.1214 and ERR1022412.contigs.RAST.CDS.4233. MetaNetX MNXR31722.
- H2O + L-Histidinol phosphate → L-Histidinol + phosphate in the cytosol. histidinol-phosphatase (EC 3.1.3.15), encoded by ERR1022412.contigs.RAST.CDS.4235. MetaNetX MNXR2969.
- L-Histidinol + NAD+ ⇌ H+ + L-Histidinal + NADH in the cytosol. L-histidinol:NAD+ oxidoreductase, encoded by ERR1022412.contigs.RAST.CDS.4232. MetaNetX MNXR58251.
- H2O + L-Histidinal + NAD+ → 2 H+ + L-histidine + NADH in the cytosol. L-histidinal:NAD+ oxidoreductase, encoded by ERR1022412.contigs.RAST.CDS.4232. MetaNetX MNXR59227.
- L-histidine → Ammonium + Urocanate in the cytosol. Histidase (EC 4.3.1.3), encoded by ERR1022412.contigs.RAST.CDS.631. MetaNetX MNXR83116.
- H2O + Urocanate → 4-Imidazolone-5-propanoate in the cytosol. Urocanase (EC 4.2.1.49), encoded by ERR1022412.contigs.RAST.CDS.627. KEGG R02914; MetaNetX MNXR105150.
- 4-Imidazolone-5-propanoate + H2O → N-Formimidoyl-L-glutamate + H+ in the cytosol. Imidazolonepropionase (EC 3.5.2.7), encoded by ERR1022412.contigs.RAST.CDS.629. Rhea 23663; KEGG R02288; MetaNetX MNXR100896.

Genes: ERR1022412.contigs.RAST.CDS.4231, ERR1022412.contigs.RAST.CDS.631, ERR1022412.contigs.RAST.CDS.4232, ERR1022412.contigs.RAST.CDS.4235, ERR1022412.contigs.RAST.CDS.1214, ERR1022412.contigs.RAST.CDS.4233, ERR1022412.contigs.RAST.CDS.3254, ERR1022412.contigs.RAST.CDS.3256, ERR1022412.contigs.RAST.CDS.629, ERR1022412.contigs.RAST.CDS.3257, ERR1022412.contigs.RAST.CDS.3255, ERR1022412.contigs.RAST.CDS.627